Dimethylallyl diphosphate biosynthesis in Paenibacillus agri

Class: Isoprenoid biosynthesis. Proteins placed by automatic annotation (unreviewed entries).

Sub-pathway: dimethylallyl diphosphate from (2E)-4-hydroxy-3-methylbutenyl diphosphate
Step 1 of 1: 4-hydroxy-3-methylbut-2-enyl diphosphate reductase (EC 1.17.7.4). Genes: ispH (HPT30_25775, A0A850EWB4)
  isopentenyl diphosphate + 2 oxidized [2Fe-2S]-[ferredoxin] + H2O = (2E)-4-hydroxy-3-methylbut-2-enyl diphosphate + 2 reduced [2Fe-2S]-[ferredoxin] + 2 H(+) [RHEA:24488]
  dimethylallyl diphosphate + 2 oxidized [2Fe-2S]-[ferredoxin] + H2O = (2E)-4-hydroxy-3-methylbut-2-enyl diphosphate + 2 reduced [2Fe-2S]-[ferredoxin] + 2 H(+) [RHEA:24825]
